Gut microbiome atlas model msp_0699: Purine metabolism
Organism: unclassified Clostridiales 4 (metagenomic species pangenome msp_0699)
49 reactions.
The model file names no subsystems; reactions are grouped by the subsystem or pathway that their identifiers have in BiGG, VMH, KEGG or MetaCyc, so a group may be only a fragment of its pathway.

1. ATP phosphohydrolase (protein-secreting), EC 3.6.1.3, 3.6.1.5, 3.6.1.8, 3.6.1.15, 3.6.3.1, 3.6.3.2, 3.6.3.3, 3.6.3.4, 3.6.3.5, 3.6.3.6, 3.6.3.7, 3.6.3.8, 3.6.3.9, 3.6.3.10, 3.6.3.11, 3.6.3.12, 3.6.3.14, 3.6.3.15, 3.6.3.16, 3.6.3.17, 3.6.3.18, 3.6.3.19, 3.6.3.20, 3.6.3.21, 3.6.3.22, 3.6.3.23, 3.6.3.24, 3.6.3.25, 3.6.3.26, 3.6.3.27, 3.6.3.28, 3.6.3.29, 3.6.3.30, 3.6.3.31, 3.6.3.32, 3.6.3.33, 3.6.3.34, 3.6.3.35, 3.6.3.36, 3.6.3.37, 3.6.3.38, 3.6.3.39, 3.6.3.40, 3.6.3.41, 3.6.3.42, 3.6.3.43, 3.6.3.44, 3.6.3.46, 3.6.3.47, 3.6.3.48, 3.6.3.49, 3.6.3.50, 3.6.3.51, 3.6.3.52, 3.6.3.53, 3.6.4.1, 3.6.4.2, 3.6.4.3, 3.6.4.4, 3.6.4.5, 3.6.4.6, 3.6.4.7, 3.6.4.8, 3.6.4.9, 3.6.4.10, 3.6.4.11, 3.6.1.-
   H2O + ATP → ADP + Phosphate + H+  (cytosol)

2. ATP:AMP phosphotransferase, EC 2.7.4.3
   ATP + AMP ⇌ 2 ADP  (cytosol)

3. ATP:carbamate phosphotransferase, EC 2.7.2.2
   ATP + CO2 + NH3 ⇌ ADP + H+ + Carbamoylphosphate  (cytosol)

4. Guanosine 5'-triphosphate pyrophosphohydrolase, EC 3.6.1.8, 3.6.1.19
   H2O + GTP → PPi + GMP  (cytosol)

5. ATP:(d)GMP phosphotransferase, EC 2.7.4.8
   ATP + GMP ⇌ ADP + GDP  (cytosol)

6. Xanthosine-5'-phosphate:ammonia ligase (AMP-forming), EC 6.3.4.1, 6.3.5.2
   ATP + NH3 + XMP ⇌ PPi + AMP + H+ + GMP  (cytosol)

7. ATP:GTP 3'-pyrophosphotransferase, EC 2.7.6.5
   ATP + GTP → AMP + Guanosine 5'-triphosphate,3'-diphosphate  (cytosol)

8. Guanosine 3'-diphosphate 5'-triphosphate 5'-phosphohydrolase, EC 3.6.1.11, 3.6.1.40
   H2O + Guanosine 5'-triphosphate,3'-diphosphate → Phosphate + H+ + Guanosine 3',5'-bis(diphosphate)  (cytosol)

9. GTP:pyruvate O2-phosphotransferase, EC 2.7.1.40
   GDP + Phosphoenolpyruvate → Pyruvate + GTP  (cytosol)

10. Inosine 5'-triphosphate pyrophosphohydrolase, EC 3.6.1.8, 3.6.1.19
   H2O + ITP → PPi + IMP  (cytosol)

11. IMP 1,2-hydrolase (decyclizing), EC 3.5.4.10
   H2O + IMP ⇌ FAICAR  (cytosol)

12. IMP:NAD+ oxidoreductase, EC 1.1.1.205
   H2O + NAD + IMP ⇌ NADH + H+ + XMP  (cytosol)

13. Xanthosine-5'-phosphate:L-glutamine amido-ligase (AMP-forming), EC 6.3.5.2
   H2O + ATP + L-Glutamine + XMP → PPi + AMP + L-Glutamate + H+ + GMP  (cytosol)

14. IMP:L-aspartate ligase (GDP-forming), EC 6.3.4.4
   GTP + L-Aspartate + IMP ⇌ Phosphate + GDP + 2 H+ + Adenylosuccinate  (cytosol)

15. N6-(1,2-Dicarboxyethyl)AMP AMP-lyase, EC 4.3.2.2
   Adenylosuccinate ⇌ AMP + Fumarate  (cytosol)

16. 1-(5'-Phosphoribosyl)-5-amino-4-(N-succinocarboxamide)-imidazole, EC 4.3.2.2
   SAICAR ⇌ Fumarate + AICAR  (cytosol)

17. 10-Formyltetrahydrofolate:5'-phosphoribosyl-5-amino-4-, EC 2.1.2.3
   10-Formyltetrahydrofolate + AICAR → Tetrahydrofolate + FAICAR  (cytosol)

18. ADPribose ribophosphohydrolase, EC 3.6.1.13
   H2O + ADPribose → AMP + ribose-5-phosphate  (cytosol)

19. 5-Phosphoribosylamine:pyrophosphate phosphoribosyltransferase, EC 2.4.2.14
   H2O + L-Glutamine + PRPP → PPi + L-Glutamate + 5-Phosphoribosylamine  (cytosol)

20. 5-Phospho-D-ribosylamine:glycine ligase (ADP-forming), EC 6.3.4.13
   ATP + Glycine + 5-Phosphoribosylamine → ADP + Phosphate + H+ + GAR  (cytosol)

21. 10-Formyltetrahydrofolate:5'-phosphoribosylglycinamide, EC 2.1.2.2
   10-Formyltetrahydrofolate + GAR → H+ + Tetrahydrofolate + N-Formyl-GAR  (cytosol)

22. 5'-Phosphoribosylformylglycinamide:L-glutamine amido-ligase, EC 6.3.5.3
   H2O + ATP + L-Glutamine + N-Formyl-GAR → ADP + Phosphate + L-Glutamate + H+ + 5'-Phosphoribosylformylglycinamidine  (cytosol)

23. 2-(Formamido)-N1-(5-phosphoribosyl)acetamidine cyclo-ligase, EC 6.3.3.1
   ATP + 5'-Phosphoribosylformylglycinamidine ⇌ ADP + Phosphate + H+ + AIR  (cytosol)

24. inosine:orthophosphate ribosyltransferase, EC 2.4.2.1, 2.4.2.15
   Phosphate + H+ + Inosine ⇌ HYXN + Ribose 1-phosphate  (cytosol)

25. IMP:pyrophosphate phosphoribosyltransferase, EC 2.4.2.8
   PRPP + HYXN → PPi + IMP  (cytosol)

26. Deoxyinosine:orthophosphate ribosyltransferase, EC 2.4.2.1, 2.4.2.4
   Phosphate + H+ + Deoxyinosine ⇌ HYXN + deoxyribose-1-phosphate  (cytosol)

27. Deoxyguanosine:orthophosphate ribosyltransferase, EC 2.4.2.1, 2.4.2.4
   Phosphate + H+ + Deoxyguanosine ⇌ Guanine + deoxyribose-1-phosphate  (cytosol)

28. GMP:pyrophosphate phosphoribosyltransferase, EC 2.4.2.7, 2.4.2.8, 2.4.2.22
   PRPP + Guanine → PPi + GMP  (cytosol)

29. guanosine:orthophosphate ribosyltransferase, EC 2.4.2.1, 2.4.2.15
   Phosphate + H+ + Guanosine ⇌ Guanine + Ribose 1-phosphate  (cytosol)

30. Adenosine:orthophosphate ribosyltransferase, EC 2.4.2.1
   Phosphate + H+ + Adenosine ⇌ Adenine + Ribose 1-phosphate  (cytosol)

31. AMP:pyrophosphate phosphoribosyltransferase, EC 2.4.2.7, 2.4.2.8
   PRPP + Adenine → PPi + AMP  (cytosol)

32. Adenine aminohydrolase, EC 3.5.4.2
   H2O + H+ + Adenine → NH3 + HYXN  (cytosol)

33. Deoxyadenosine:orthophosphate ribosyltransferase, EC 2.4.2.1, 2.4.2.4
   Phosphate + H+ + Deoxyadenosine ⇌ Adenine + deoxyribose-1-phosphate  (cytosol)

34. Xanthosine:orthophosphate ribosyltransferase, EC 2.4.2.1
   Phosphate + H+ + Xanthosine ⇌ XAN + Ribose 1-phosphate  (cytosol)

35. XMP:pyrophosphate phosphoribosyltransferase, EC 2.4.2.22, 2.4.2.8
   PRPP + XAN → PPi + XMP  (cytosol)

36. XTP pyrophosphohydrolase, EC 3.6.1.19
   H2O + XTP → PPi + XMP  (cytosol)

37. 2'-Deoxyinosine-5'-triphosphate pyrophosphohydrolase, EC 3.6.1.19
   H2O + dITP → PPi + dIMP  (cytosol)

38. 2',3'-Cyclic AMP 3'-nucleotidohydrolase, EC 3.1.4.16
   H2O + 2',3'-Cyclic AMP → 3'-AMP  (cytosol)

39. 3'-Adenosine monophosphate phosphohydrolase, EC 3.1.3.6
   H2O + 3'-AMP → Phosphate + H+ + Adenosine  (cytosol)

40. 1-(5-Phosphoribosyl)-5-amino-4-carboxyimidazole:L-aspartate ligase, EC 6.3.2.6
   ATP + L-Aspartate + 5'-Phosphoribosyl-4-carboxy-5-aminoimidazole → ADP + Phosphate + 2 H+ + SAICAR  (cytosol)

41. 2',3'-Cyclic GMP 3'-nucleotidohydrolase, EC 3.1.4.16
   H2O + 2',3'-Cyclic GMP → Gp  (cytosol)

42. Guanosine 3'-phosphate phosphohydrolase, EC 3.1.3.6
   H2O + Gp → Phosphate + H+ + Guanosine  (cytosol)

43. 5-carboxyamino-1-(5-phospho-D-ribosyl)imidazole carboxymutase, EC 5.4.99.18
   5'-Phosphoribosyl-4-carboxy-5-aminoimidazole → H+ + 5-phosphoribosyl-5-carboxyaminoimidazole  (cytosol)

44. Ribonucleotide reductase: GTP, EC 1.17.4.2
   GTP + trdrd → H2O + dGTP + trdox  (cytosol)

45. 2'-Deoxyguanosine 5'-triphosphate pyrophosphohydrolase, EC 3.6.1.19
   H2O + dGTP → PPi + dGMP  (cytosol)

46. 2'-Deoxyguanosine 5'-monophosphate phosphohydrolase, EC 3.1.3.5, 3.1.3.5
   H2O + dGMP → Phosphate + H+ + Deoxyguanosine  (cytosol)

47. dGTP triphosphohydrolase, EC 3.1.5.1
   H+ + Deoxyguanosine + Triphosphate → H2O + dGTP  (cytosol)

48. ATP:(d)GMP phosphotransferase, EC 2.7.4.12, 2.7.4.8
   ATP + dGMP ⇌ ADP + dGDP  (cytosol)

49. dATP:pyruvate O2-phosphotransferase, EC 2.7.1.40
   Phosphoenolpyruvate + dGDP → Pyruvate + dGTP  (cytosol)